phaeogem Pleurocladia lacustris: anaerobic energy metabolism (invertebrates, cytosol)
Organism: Pleurocladia lacustris
6 reactions and 20 genes.

- 2-oxoglutarate + L-alanine <-> L-glutamate + pyruvate in the cytosol. L-Alanine:2-oxoglutarate aminotransferase, encoded by (P_lacustris_contig701_13648_1) or (P_lacustris_contig2198_6475_1).
- L-aspartate + 2-oxoglutarate <-> oxaloacetate + L-glutamate in the cytosol. L-Aspartate:2-oxoglutarate aminotransferase, encoded by (P_lacustris_contig558_12013_1) or (P_lacustris_contig15_3366_1) or (P_lacustris_contig552_11955_1) or (P_lacustris_contig414_10207_1).
- oxaloacetate + GTP <-> CO2 + phosphoenolpyruvate + GDP in the cytosol. phosphoenolpyruvate carboxykinase, encoded by (P_lacustris_contig97_16026_1) or (P_lacustris_contig13_2156_1) or (P_lacustris_contig174_4600_1).
- H+ + phosphoenolpyruvate + ADP -> pyruvate + ATP in the cytosol. ATP:pyruvate O2-phosphotransferase, encoded by (P_lacustris_contig344_9202_1) or (P_lacustris_contig63_12860_1) or (P_lacustris_contig367_9528_1) or (P_lacustris_contig637_12926_1) or (P_lacustris_contig637_12925_1).
- oxaloacetate + ITP <-> CO2 + phosphoenolpyruvate + IDP in the cytosol. phosphoenolpyruvate carboxykinase, encoded by (P_lacustris_contig97_16026_1) or (P_lacustris_contig13_2156_1) or (P_lacustris_contig174_4600_1).
- (S)-malate + NAD+ <-> oxaloacetate + NADH + H+ in the cytosol. (S)-malate:NAD+ oxidoreductase, encoded by (P_lacustris_contig517_11554_1) or (P_lacustris_contig24_7204_1) or (P_lacustris_contig284_8271_1) or (P_lacustris_contig32_8839_1) or (P_lacustris_contig549_11916_1) or (P_lacustris_contig549_11916_1 and P_lacustris_contig32_8839_1) or (P_lacustris_contig32_8840_1).

Genes: P_lacustris_contig97_16026_1, P_lacustris_contig13_2156_1, P_lacustris_contig174_4600_1, P_lacustris_contig701_13648_1, P_lacustris_contig2198_6475_1, P_lacustris_contig558_12013_1, P_lacustris_contig15_3366_1, P_lacustris_contig552_11955_1, P_lacustris_contig414_10207_1, P_lacustris_contig517_11554_1, P_lacustris_contig24_7204_1, P_lacustris_contig284_8271_1, P_lacustris_contig32_8839_1, P_lacustris_contig549_11916_1, P_lacustris_contig32_8840_1, P_lacustris_contig344_9202_1, P_lacustris_contig63_12860_1, P_lacustris_contig367_9528_1, P_lacustris_contig637_12926_1, P_lacustris_contig637_12925_1